Transport, Outer Membrane Porin in Salinimicrobium xinjiangense DSM 19287
Subsystem of EMBL GEMs Salinimicrobium xinjiangense DSM 19287, a genome-scale metabolic model of Salinimicrobium xinjiangense DSM 19287. It holds 63 reactions and 5 genes.
The model file names no subsystems; reactions are grouped by the subsystem or pathway that their identifiers have in BiGG, VMH, KEGG or MetaCyc, so a group may be only a fragment of its pathway.

- 3 Hydroxyphenylacetic acid [extracellular space] <-> 3 Hydroxyphenylacetic acid [periplasm]. 3 hydroxyphenylacetic acid transport via diffusion extracellular to periplasm, encoded by WP_029038810.1.
- Acetoacetate [extracellular space] <-> Acetoacetate [periplasm]. Acetoacetate transport via diffusion (extracellular to periplasm), no gene assigned.
- Acetate [extracellular space] <-> Acetate [periplasm]. Acetate transport via diffusion (extracellular to periplasm), encoded by WP_029036447.1 or WP_029037541.1.
- N-Acetyl-D-glucosamine(anhydrous)N-Acetylmuramic acid [extracellular space] <-> N-Acetyl-D-glucosamine(anhydrous)N-Acetylmuramic acid [periplasm]. GlcNAc-anhMurNAc transport via diffusion (extracellular to periplasm), no gene assigned.
- L-Asparagine [extracellular space] <-> L-Asparagine [periplasm]. L-asparagine transport via diffusion (extracellular to periplasm), no gene assigned.
- Butyrate (n-C4:0) [extracellular space] <-> Butyrate (n-C4:0) [periplasm]. Butyrate transport via diffusion (extracellular to periplasm), encoded by WP_029036447.1 or WP_029037541.1.
- Calcium [extracellular space] <-> Calcium [periplasm]. Calcium (Ca+2) transport via diffusion (extracellular to periplasm) (EC 3.6.3.8), encoded by WP_029036447.1 or WP_029037541.1.
- Cadmium [extracellular space] <-> Cadmium [periplasm]. Cadmium (Cd+2) transport via diffusion (extracellular to periplasm), encoded by WP_029036447.1 or WP_029037541.1.
- Cys-Gly [extracellular space] <-> Cys-Gly [periplasm]. L-Cysteinylglycine transport via diffusion (extracellular to periplasm), no gene assigned.
- Choline [extracellular space] <-> Choline [periplasm]. Choline transport via diffusion (extracellular to periplasm), no gene assigned.
- Cellobiose [extracellular space] <-> Cellobiose [periplasm]. Cellobiose transport transport via diffusion extracellular to periplasm, encoded by WP_029038810.1.
- Cellobiose [periplasm] -> Cellobiose [cytosol]. Cellobiose transport via permease, no gene assigned.
- Chloride [extracellular space] <-> Chloride [periplasm]. Chloride (Cl-1) transport via diffusion (extracellular to periplasm), encoded by WP_029036447.1 or WP_029037541.1.
- CO2 [extracellular space] <-> CO2 [periplasm]. CO2 transport via diffusion (extracellular to periplasm), encoded by WP_029036447.1 or WP_029037541.1.
- Co2+ [extracellular space] <-> Co2+ [periplasm]. Cobalt (Co+2) transport via diffusion (extracellular to periplasm), encoded by WP_029036447.1 or WP_029037541.1.
- Cu2+ [extracellular space] <-> Cu2+ [periplasm]. Copper (Cu+2) transport via diffusion (extracellular to periplasm), encoded by WP_029036447.1 or WP_029037541.1.
- Cu+ [extracellular space] <-> Cu+ [periplasm]. Copper (Cu+1) transport via diffusion (extracellular to periplasm), encoded by WP_029036447.1 or WP_029037541.1.
- L-Cysteine [extracellular space] <-> L-Cysteine [periplasm]. L-cysteine transport via diffusion (extracellular to periplasm), no gene assigned.
- D Arabinose [extracellular space] <-> D Arabinose [periplasm]. D-arabinose transport via diffusion (extracellular to periplasm), encoded by WP_029038810.1.
- Ethanol [extracellular space] <-> Ethanol [periplasm]. Ethanol transport via diffusion (extracellular to periplasm), encoded by WP_029036447.1 or WP_029037541.1.
- Fe2+ [extracellular space] <-> Fe2+ [periplasm]. Iron (II) transport via diffusion (extracellular to periplasm), encoded by WP_029036447.1 or WP_029037541.1.
- Fe3+ [extracellular space] <-> Fe3+ [periplasm]. Iron (III) transport via diffusion (extracellular to periplasm), encoded by WP_029036447.1 or WP_029037541.1.
- Formate [extracellular space] <-> Formate [periplasm]. Formate transport via diffusion (extracellular to periplasm), encoded by WP_029036447.1 or WP_029037541.1.
- D-Fructose [extracellular space] <-> D-Fructose [periplasm]. D-fructose transport via diffusion (extracellular to periplasm), no gene assigned.
- Sn-Glycero-3-phosphoethanolamine [extracellular space] <-> Sn-Glycero-3-phosphoethanolamine [periplasm]. Glycero-3-phosphoethanolamine transport via diffusion (extracellular to periplasm), no gene assigned.
- Glycerophosphoglycerol [extracellular space] <-> Glycerophosphoglycerol [periplasm]. Glycerophoglycerol transport via diffusion (extracellular to periplasm), no gene assigned.
- D-Galacturonate [extracellular space] <-> D-Galacturonate [periplasm]. D-galacturonate transport via diffusion (extracellular to periplasm), encoded by WP_029036447.1 or WP_029037541.1.
- D-Glucuronate [extracellular space] <-> D-Glucuronate [periplasm]. D-glucuronat transport via diffusion (extracellular to periplasm), encoded by WP_029036447.1 or WP_029037541.1.
- L-Glutamine [extracellular space] <-> L-Glutamine [periplasm]. L-glutamine transport via diffusion (extracellular to periplasm), no gene assigned.
- Glycerol 3-phosphate [extracellular space] <-> Glycerol 3-phosphate [periplasm]. Glycerol-3-phosphate transport via diffusion (extracellular to periplasm), no gene assigned.
- Glycerol [extracellular space] <-> Glycerol [periplasm]. Glycerol transport via diffusion (extracellular to periplasm), encoded by WP_029036447.1 or WP_029037541.1.
- Reduced glutathione [extracellular space] <-> Reduced glutathione [periplasm]. Glutathione transport via diffusion (extracellular to periplasm), no gene assigned.
- H2O [extracellular space] <-> H2O [periplasm]. H2O transport via diffusion (extracellular to periplasm), encoded by WP_029036447.1 or WP_029037541.1 or WP_029038666.1 or WP_051205356.1 (can also be spontaneous).
- H2 [extracellular space] <-> H2 [periplasm]. Hydrogen transport via diffusion (extracellular to periplasm), encoded by WP_029036447.1 or WP_029037541.1.
- H+ [extracellular space] <-> H+ [periplasm]. Proton transport via diffusion (extracellular to periplasm), encoded by WP_029036447.1 or WP_029037541.1.
- Hypoxanthine [extracellular space] <-> Hypoxanthine [periplasm]. Hypoxanthine transport via diffusion (extracellular to periplasm), encoded by WP_029036447.1 or WP_029037541.1.
- L-Isoleucine [extracellular space] <-> L-Isoleucine [periplasm]. L-isoleucine transport via diffusion (extracellular to periplasm), encoded by WP_029036447.1 or WP_029037541.1.
- Myo-Inositol [extracellular space] <-> Myo-Inositol [periplasm]. Inositol transport via diffusion (extracellular to periplasm), no gene assigned.
- Potassium [extracellular space] <-> Potassium [periplasm]. Potassium transport via diffusion (extracellular to periplasm), encoded by WP_029036447.1 or WP_029037541.1.
- L-alanine-D-glutamate [extracellular space] <-> L-alanine-D-glutamate [periplasm]. L-alanyl-D-glutamate transport via diffusion (extracellular to periplasm), no gene assigned.
- L-alanine-L-glutamate [extracellular space] <-> L-alanine-L-glutamate [periplasm]. L-alanyl-L-glutamate transport via diffusion (extracellular to periplasm), no gene assigned.
- Lactose [extracellular space] <-> Lactose [periplasm]. Lactose transport via diffusion (extracellular to periplasm), no gene assigned.
- L-Leucine [extracellular space] <-> L-Leucine [periplasm]. L-leucine transport via diffusion (extracellular to periplasm), encoded by WP_029036447.1 or WP_029037541.1.
- L-Lysine [extracellular space] <-> L-Lysine [periplasm]. L-lysine transport via diffusion (extracellular to periplasm), encoded by WP_029036447.1 or WP_029037541.1.
- Methanol [extracellular space] <-> Methanol [periplasm]. Methanol transport via diffusion (extracellular to periplasm), encoded by WP_029036447.1 or WP_029037541.1.
- Magnesium [extracellular space] <-> Magnesium [periplasm]. Magnesium (Mg+2) transport via diffusion (extracellular to periplasm), encoded by WP_029036447.1 or WP_029037541.1.
- Mn2+ [extracellular space] <-> Mn2+ [periplasm]. Manganese (Mn+2) transport via diffusion (extracellular to periplasm), encoded by WP_029036447.1 or WP_029037541.1.
- Nitrous oxide [extracellular space] <-> Nitrous oxide [periplasm]. Nitrious oxide transport via diffusion (extracellular to periplasm), no gene assigned.
- Sodium [extracellular space] <-> Sodium [periplasm]. Sodium transport via diffusion (extracellular to periplasm), encoded by WP_029036447.1 or WP_029037541.1.
- Ammonium [extracellular space] <-> Ammonium [periplasm]. Ammonia transport via diffusion (extracellular to periplasm), encoded by WP_029036447.1 or WP_029037541.1 (can also be spontaneous).
- Nickel [extracellular space] <-> Nickel [periplasm]. Nickel transport via diffusion (extracellular to periplasm), encoded by WP_029036447.1 or WP_029037541.1.
- Nitrite [extracellular space] <-> Nitrite [periplasm]. Nitrite transport via diffusion (extracellular to periplasm), encoded by WP_029036447.1 or WP_029037541.1.
- Nitrate [extracellular space] <-> Nitrate [periplasm]. Nitrate transport via diffusion (extracellular to periplasm), encoded by WP_029036447.1 or WP_029037541.1.
- Phosphate [extracellular space] <-> Phosphate [periplasm]. Phosphate transport via diffusion (extracellular to periplasm), encoded by WP_029036447.1 or WP_029037541.1.
- Propionate (n-C3:0) [extracellular space] <-> Propionate (n-C3:0) [periplasm]. Propionate transport via diffusion, encoded by WP_029036447.1 or WP_029037541.1.
- L-Prolinylglycine [extracellular space] <-> L-Prolinylglycine [periplasm]. L-Prolinylglycine transport via diffusion (extracellular to periplasm), no gene assigned.
- Pyruvate [extracellular space] <-> Pyruvate [periplasm]. Pyruvate transport via diffusion (extracellular to periplasm), encoded by WP_029036447.1 or WP_029037541.1.
- Raffinose [extracellular space] <-> Raffinose [periplasm]. Raffinose transport transport via diffusion extracellular to periplasm, encoded by WP_029038810.1.
- Sulfate [extracellular space] <-> Sulfate [periplasm]. Sulfate transport via diffusion (extracellular to periplasm), encoded by WP_029036447.1 or WP_029037541.1.
- Thiosulfate [extracellular space] <-> Thiosulfate [periplasm]. Thiosulfate transport via diffusion (extracellular to periplasm), encoded by WP_029036447.1 or WP_029037541.1.
- L-Valine [extracellular space] <-> L-Valine [periplasm]. L-valine transport via diffusion (extracellular to periplasm), encoded by WP_029036447.1 or WP_029037541.1.
- D-Xylose [extracellular space] <-> D-Xylose [periplasm]. D-xylose transport via diffusion (extracellular to periplasm), no gene assigned.
- Zinc [extracellular space] <-> Zinc [periplasm]. Zinc (Zn+2) transport via diffusion (extracellular to periplasm), encoded by WP_029036447.1 or WP_029037541.1.